Organism: Amphritea japonica ATCC BAA-1530. Proteins placed by automatic annotation (unreviewed entries).

Member: glycerol-3-phosphate dehydrogenase [NAD(P)(+)] (EC 1.1.1.94); glycerol-3-phosphate dehydrogenase (NAD(+)) (EC 1.1.1.8). Genes: gpsA (AMJAP_1822, A0A7R6PN37)
  sn-glycerol 3-phosphate + NAD(+) = dihydroxyacetone phosphate + NADH + H(+) [RHEA:11092]
  sn-glycerol 3-phosphate + NADP(+) = dihydroxyacetone phosphate + NADPH + H(+) [RHEA:11096]

Pathway: glycerophospholipid metabolism (membrane lipid metabolism) in Amphritea japonica ATCC BAA-1530.
